MAGEL2
Organism: Homo sapiens
Evidence: text mining, prediction, high-throughput screens or automatic expansion of pathway diagrams; not curated as such by hand
Identifier: Q9UJ55
Protein name: MAGE-like protein 2

Text-mined or predicted regulation:
- Transcription factors without a cited paper, each regulates transcription of MAGEL2: CTCF, E2F1 [PAZAR, DoRothEA confidence D]